Biotin biosynthesis in Emergomyces africanus

Class: Cofactor biosynthesis. Proteins placed by automatic annotation (unreviewed entries).

Other members. Genes: ACJ72_01473 (A0A1B7P588), ACJ72_01472 (A0A1B7P5A7)
